# Peptidoglycan biosynthesis - Halobacillus salinarum
KEGG pathway hsan00550
Organism: Halobacillus salinarum (Prokaryotes > Bacteria > Bacilli > Halobacillus)
Projected from a reference pathway through KEGG orthologs, so not all of it need apply to this organism.
Only part of this genome's gene assignments is listed here.
Class: Metabolism > Glycan biosynthesis and metabolism

## Reactions
UDP-N-acetyl-alpha-D-glucosamine => UDP-N-acetyl-3-(1-carboxyvinyl)-D-glucosamine. Phosphoenolpyruvate + UDP-N-acetyl-alpha-D-glucosamine <=> UDP-N-acetyl-3-(1-carboxyvinyl)-D-glucosamine + Orthophosphate (R00660, EC 2.5.1.7). Catalysed by UDP-N-acetylglucosamine 1-carboxyvinyltransferase: MUN89_05105, murA (MUN89_05290).
UDP-N-acetyl-3-(1-carboxyvinyl)-D-glucosamine => UDP-N-acetylmuramate. UDP-N-acetylmuramate + NAD+ <=> UDP-N-acetyl-3-(1-carboxyvinyl)-D-glucosamine + NADH + H+ (R03191, EC 1.3.1.98). Catalysed by UDP-N-acetylmuramate dehydrogenase: murB (MUN89_08705).
UDP-N-acetylmuramate => UDP-N-acetylmuramoyl-L-alanine. ATP + UDP-N-acetylmuramate + L-Alanine <=> ADP + Orthophosphate + UDP-N-acetylmuramoyl-L-alanine (R03193, EC 6.3.2.8). Catalysed by UDP-N-acetylmuramate--alanine ligase: murC (MUN89_09505).
UDP-N-acetylmuramoyl-L-alanine => UDP-N-acetylmuramoyl-L-alanyl-D-glutamate. ATP + UDP-N-acetylmuramoyl-L-alanine + D-Glutamate <=> ADP + Orthophosphate + UDP-N-acetylmuramoyl-L-alanyl-D-glutamate (R02783, EC 6.3.2.9). Catalysed by UDP-N-acetylmuramoylalanine--D-glutamate ligase: murD (MUN89_14445).
UDP-N-acetylmuramoyl-L-alanyl-gamma-D-glutamyl-L-lysine + D-Alanyl-D-alanine => UDPMurNAc(oyl-L-Ala-D-gamma-Glu-L-Lys-D-Ala-D-Ala). ATP + UDP-N-acetylmuramoyl-L-alanyl-gamma-D-glutamyl-L-lysine + D-Alanyl-D-alanine <=> ADP + Orthophosphate + UDPMurNAc(oyl-L-Ala-D-gamma-Glu-L-Lys-D-Ala-D-Ala) (R04573, EC 6.3.2.10). Catalysed by UDP-N-acetylmuramoyl-tripeptide--D-alanyl-D-alanine ligase: MUN89_14455.
UDPMurNAc(oyl-L-Ala-D-gamma-Glu-L-Lys-D-Ala-D-Ala) + di-trans,poly-cis-Undecaprenyl phosphate => MurAc(oyl-L-Ala-D-gamma-Glu-L-Lys-D-Ala-D-Ala)-diphospho-undecaprenol. UDPMurNAc(oyl-L-Ala-D-gamma-Glu-L-Lys-D-Ala-D-Ala) + di-trans,poly-cis-Undecaprenyl phosphate <=> UMP + MurAc(oyl-L-Ala-D-gamma-Glu-L-Lys-D-Ala-D-Ala)-diphospho-undecaprenol (R05629, EC 2.7.8.13). Catalysed by phospho-N-acetylmuramoyl-pentapeptide-transferase: mraY (MUN89_14450).
MurAc(oyl-L-Ala-D-gamma-Glu-L-Lys-D-Ala-D-Ala)-diphospho-undecaprenol => Undecaprenyl-diphospho-N-acetylmuramoyl-(N-acetylglucosamine)-L-alanyl-gamma-D-glutamyl-L-lysyl-D-alanyl-D-alanine. MurAc(oyl-L-Ala-D-gamma-Glu-L-Lys-D-Ala-D-Ala)-diphospho-undecaprenol + UDP-N-acetyl-alpha-D-glucosamine <=> Undecaprenyl-diphospho-N-acetylmuramoyl-(N-acetylglucosamine)-L-alanyl-gamma-D-glutamyl-L-lysyl-D-alanyl-D-alanine + UDP (R05662, EC 2.4.1.227). Catalysed by UDP-N-acetylglucosamine--N-acetylmuramyl-(pentapeptide) pyrophosphoryl-undecaprenol N-acetylglucosamine transferase: MUN89_17070.
UDP-N-acetylmuramoyl-L-alanyl-D-glutamate => UDP-N-acetylmuramoyl-L-alanyl-gamma-D-glutamyl-meso-2,6-diaminopimelate. ATP + UDP-N-acetylmuramoyl-L-alanyl-D-glutamate + meso-2,6-Diaminoheptanedioate <=> ADP + Orthophosphate + UDP-N-acetylmuramoyl-L-alanyl-gamma-D-glutamyl-meso-2,6-diaminopimelate (R02788, EC 6.3.2.13). Catalysed by UDP-N-acetylmuramoyl-L-alanyl-D-glutamate--2,6-diaminopimelate ligase: MUN89_00565, MUN89_14460.
UDP-N-acetylmuramoyl-L-alanyl-gamma-D-glutamyl-meso-2,6-diaminopimelate + D-Alanyl-D-alanine => UDP-N-acetylmuramoyl-L-alanyl-D-glutamyl-6-carboxy-L-lysyl-D-alanyl-D-alanine. ATP + UDP-N-acetylmuramoyl-L-alanyl-gamma-D-glutamyl-meso-2,6-diaminopimelate + D-Alanyl-D-alanine <=> ADP + Orthophosphate + UDP-N-acetylmuramoyl-L-alanyl-D-glutamyl-6-carboxy-L-lysyl-D-alanyl-D-alanine (R04617, EC 6.3.2.10). Catalysed by UDP-N-acetylmuramoyl-tripeptide--D-alanyl-D-alanine ligase: MUN89_14455.
UDP-N-acetylmuramoyl-L-alanyl-D-glutamyl-6-carboxy-L-lysyl-D-alanyl-D-alanine + di-trans,poly-cis-Undecaprenyl phosphate => Undecaprenyl-diphospho-N-acetylmuramoyl-L-alanyl-D-glutamyl-meso-2,6-diaminopimeloyl-D-alanyl-D-alanine. UDP-N-acetylmuramoyl-L-alanyl-D-glutamyl-6-carboxy-L-lysyl-D-alanyl-D-alanine + di-trans,poly-cis-Undecaprenyl phosphate <=> UMP + Undecaprenyl-diphospho-N-acetylmuramoyl-L-alanyl-D-glutamyl-meso-2,6-diaminopimeloyl-D-alanyl-D-alanine (R05630, EC 2.7.8.13). Catalysed by phospho-N-acetylmuramoyl-pentapeptide-transferase: mraY.
Undecaprenyl-diphospho-N-acetylmuramoyl-L-alanyl-D-glutamyl-meso-2,6-diaminopimeloyl-D-alanyl-D-alanine => Undecaprenyl-diphospho-N-acetylmuramoyl-(N-acetylglucosamine)-L-alanyl-D-glutamyl-meso-2,6-diaminopimeloyl-D-alanyl-D-alanine. Undecaprenyl-diphospho-N-acetylmuramoyl-L-alanyl-D-glutamyl-meso-2,6-diaminopimeloyl-D-alanyl-D-alanine + UDP-N-acetyl-alpha-D-glucosamine <=> Undecaprenyl-diphospho-N-acetylmuramoyl-(N-acetylglucosamine)-L-alanyl-D-glutamyl-meso-2,6-diaminopimeloyl-D-alanyl-D-alanine + UDP (R05032, EC 2.4.1.227). Catalysed by UDP-N-acetylglucosamine--N-acetylmuramyl-(pentapeptide) pyrophosphoryl-undecaprenol N-acetylglucosamine transferase: MUN89_17070.
UDP-N-acetyl-3-(1-carboxyvinyl)-D-glucosamine => UDP-N-acetylmuramate. UDP-N-acetylmuramate + NADP+ <=> UDP-N-acetyl-3-(1-carboxyvinyl)-D-glucosamine + NADPH + H+ (R03192, EC 1.3.1.98). Catalysed by UDP-N-acetylmuramate dehydrogenase: murB.
di-trans,poly-cis-Undecaprenol => di-trans,poly-cis-Undecaprenyl phosphate. ATP + di-trans,poly-cis-Undecaprenol <=> ADP + di-trans,poly-cis-Undecaprenyl phosphate (R05626, EC 2.7.1.66). Catalysed by undecaprenol kinase: MUN89_10795.
trans,trans-Farnesyl diphosphate => di-trans,poly-cis-Undecaprenyl diphosphate. trans,trans-Farnesyl diphosphate + 8 Isopentenyl diphosphate <=> di-trans,poly-cis-Undecaprenyl diphosphate + 8 Diphosphate (R06447, EC 2.5.1.31). Catalysed by undecaprenyl diphosphate synthase: MUN89_02905, MUN89_13830.
di-trans,poly-cis-Undecaprenyl diphosphate => di-trans,poly-cis-Undecaprenyl phosphate. di-trans,poly-cis-Undecaprenyl diphosphate + H2O <=> di-trans,poly-cis-Undecaprenyl phosphate + Orthophosphate (R05627, EC 3.6.1.27). Catalysed by undecaprenyl-diphosphatase: MUN89_08545, MUN89_16200.

## Other genes on the map
spoVE (MUN89_14440): peptidoglycan glycosyltransferase [K03588; EC 2.4.99.28]
ftsW (MUN89_14650): peptidoglycan glycosyltransferase [K03588; EC 2.4.99.28]
MUN89_09565: penicillin-binding protein [K03693]
MUN89_12265: PBP1A family penicillin-binding protein [K05366; EC 2.4.99.28, 3.4.16.4]
MUN89_01880: D-alanyl-D-alanine carboxypeptidase [K07258; EC 3.4.16.4]
MUN89_11730: D-alanyl-D-alanine carboxypeptidase [K07258; EC 3.4.16.4]
MUN89_01815: M15 family metallopeptidase [K07260; EC 3.4.17.14]
MUN89_16700: M15 family metallopeptidase [K07260; EC 3.4.17.14]
MUN89_16470: PBP1A family penicillin-binding protein [K12555; EC 2.4.99.28, 3.4.16.4]
MUN89_04975: transglycosylase domain-containing protein [K21464; EC 2.4.99.28, 3.4.16.4]
